# LRRIQ3
Organism: Homo sapiens
Evidence: text mining, prediction, high-throughput screens or automatic expansion of pathway diagrams; not curated as such by hand
Identifier: A6PVS8
Protein name: Leucine-rich repeat and IQ domain-containing protein 3

Text-mined or predicted regulation:
TP53 (Cellular tumor antigen p53) regulates transcription of LRRIQ3 [PAZAR, DoRothEA confidence D; PMID 21394211]
Transcription factors without a cited paper, each regulates transcription of LRRIQ3: CTCF, E2F1 [PAZAR, DoRothEA confidence D]; FOXJ2, PAX8 [ReMap, DoRothEA confidence D]